# Ubiquinone and other terpenoid-quinone biosynthesis - Gloeomargarita lithophora
KEGG pathway glt00130
Organism: Gloeomargarita lithophora (Prokaryotes > Bacteria > Cyanobacteriota > Gloeomargarita)
Derived from the reference map by orthology, which does not show that the pathway is active here.
Class: Metabolism > Metabolism of cofactors and vitamins

Ubiquinone (UQ), also called coenzyme Q, and plastoquinone (PQ) are electron carriers in oxidative phosphorylation and photosynthesis, respectively. The quinoid nucleus of ubiquinone is derived from the shikimate pathway; 4-hydroxybenzoate is directly formed from chorismate in bacteria, while it can be formed from either chorismate or tyrosine in yeast. The following biosynthesis of terpenoid moiety involves reactions of prenylation, decarboxylation, and three hydroxylations alternating with three methylations. The order of these reactions are somewhat different between bacteria and yeast. Phylloquinone (vitamin K1), menaquinone (vitamin K2), and tocopherol (vitamin E) are fat-soluble vitamins. Phylloquinone is a compound present in all photosynthetic plants serving as a cofactor for photosystem I-mediated electron transport. Menaquinone is an obligatory component of the electron-transfer pathway in bacteria.

## Ubiquinone biosynthesis, prokaryotes, chorismate (+ polyprenyl-PP) => ubiquinol (module M00117, partly present)
Step 1: Chorismate <=> 4-Hydroxybenzoate. 4-Hydroxybenzoate + Pyruvate <=> Chorismate (R01302, EC 4.1.3.40). Catalysed by chorismate lyase: GlitD10_1839.
Step 2: 4-Hydroxybenzoate + all-trans-Polyprenyl diphosphate => 4-Hydroxy-3-polyprenylbenzoate. all-trans-Polyprenyl diphosphate + 4-Hydroxybenzoate <=> 4-Hydroxy-3-polyprenylbenzoate + Diphosphate (R05000, EC 2.5.1.39). Catalysed by 4-hydroxybenzoate polyprenyltransferase: ubiA (GlitD10_2974).
Step 3: 4-Hydroxy-3-polyprenylbenzoate => 2-Polyprenylphenol. 2-Polyprenylphenol + CO2 <=> 4-Hydroxy-3-polyprenylbenzoate (R04985, EC 4.1.1.98). Catalysed by 4-hydroxy-3-polyprenylbenzoate decarboxylase: ubiD (GlitD10_0725); flavin prenyltransferase: ubiX (GlitD10_0884).
Step 4: 2-Polyprenylphenol => 2-Polyprenyl-6-hydroxyphenol. Reaction R08768. No gene is listed for this step.
Step 5: 2-Polyprenyl-6-hydroxyphenol => 2-Polyprenyl-6-methoxyphenol. 2-Polyprenyl-6-hydroxyphenol + S-Adenosyl-L-methionine <=> 2-Polyprenyl-6-methoxyphenol + S-Adenosyl-L-homocysteine (R08769, EC 2.1.1.222). Catalysed by 2-polyprenyl-6-hydroxyphenyl methylase / 3-demethylubiquinone-9 3-methyltransferase: ubiG (GlitD10_2478).
Step 6: 2-Polyprenyl-6-methoxyphenol => 2-Methoxy-6-all-trans-polyprenyl-1,4-benzoquinol. 2-Polyprenyl-6-methoxyphenol + Oxygen <=> 2-Methoxy-6-all-trans-polyprenyl-1,4-benzoquinol + H2O (R12658, EC 1.14.13.-). Catalysed by 2-octaprenyl-6-methoxyphenol hydroxylase: ubiH (GlitD10_1695).
Step 7: 2-Methoxy-6-all-trans-polyprenyl-1,4-benzoquinol => 5-Methoxy-2-methyl-3-(all-trans-polyprenyl)benzene-1,4-diol. Reaction R09737. No gene is listed for this step.
Step 8: 5-Methoxy-2-methyl-3-(all-trans-polyprenyl)benzene-1,4-diol => 3-Demethylubiquinol. Reaction R12067. No gene is listed for this step.
Step 9: 3-Demethylubiquinol => Ubiquinol. S-Adenosyl-L-methionine + 3-Demethylubiquinol <=> S-Adenosyl-L-homocysteine + Ubiquinol (R12657, EC 2.1.1.64). Catalysed by 2-polyprenyl-6-hydroxyphenyl methylase / 3-demethylubiquinone-9 3-methyltransferase: ubiG.

## Further reactions
  2-Methyl-6-phytylquinol => 2,3-Dimethyl-5-phytylquinol. 2-Methyl-6-phytylquinol + S-Adenosyl-L-methionine <=> 2,3-Dimethyl-5-phytylquinol + S-Adenosyl-L-homocysteine (R07501, EC 2.1.1.295). Catalysed by MPBQ/MSBQ methyltransferase: GlitD10_1410.
  6-Geranylgeranyl-2-methylbenzene-1,4-diol => 6-Geranylgeranyl-2,3-dimethylbenzene-1,4-diol. S-Adenosyl-L-methionine + 6-Geranylgeranyl-2-methylbenzene-1,4-diol <=> S-Adenosyl-L-homocysteine + 6-Geranylgeranyl-2,3-dimethylbenzene-1,4-diol (R10710, EC 2.1.1.295). Catalysed by MPBQ/MSBQ methyltransferase: GlitD10_1410.
  2-Carboxy-1,4-naphthoquinone + Phytyl diphosphate => 2-Phytyl-1,4-naphthoquinone. Phytyl diphosphate + 2-Carboxy-1,4-naphthoquinone <=> 2-Phytyl-1,4-naphthoquinone + Diphosphate + CO2 (R12255, EC 2.5.1.130). Catalysed by 2-carboxy-1,4-naphthoquinone phytyltransferase: menA (GlitD10_2345).
  2-Phytyl-1,4-naphthoquinone => Demethylphylloquinol. 2-Phytyl-1,4-naphthoquinone + NADPH + H+ <=> Demethylphylloquinol + NADP+ (R11061, EC 1.6.5.12). Catalysed by demethylphylloquinone reductase: ndh (GlitD10_0470).
  Demethylphylloquinol => Phylloquinol. Demethylphylloquinol + S-Adenosyl-L-methionine <=> Phylloquinol + S-Adenosyl-L-homocysteine (R04994, EC 2.1.1.329). Catalysed by demethylphylloquinol methyltransferase: ubiE (GlitD10_0356).
  2-Methyl-6-solanyl-1,4-benzoquinol => Plastoquinol-9. S-Adenosyl-L-methionine + 2-Methyl-6-solanyl-1,4-benzoquinol <=> S-Adenosyl-L-homocysteine + Plastoquinol-9 (R10709, EC 2.1.1.295). Catalysed by MPBQ/MSBQ methyltransferase: GlitD10_1410.
  Phylloquinone => Phylloquinol. Phylloquinone + NADH + H+ <=> Phylloquinol + NAD+ (R03816, EC 1.6.5.2). Catalysed by NAD(P)H dehydrogenase (quinone): GlitD10_0724.
  Menaquinone => Menaquinol. Menaquinone + H+ + NADH <=> Menaquinol + NAD+ (R02964, EC 1.6.5.2). Catalysed by NAD(P)H dehydrogenase (quinone): GlitD10_0724.
  2-Polyprenyl-6-methoxyphenol + Oxygen <=> 2-Polyprenyl-6-methoxy-1,4-benzoquinone + H2O (R08773, EC 1.14.13.-). Catalysed by 2-octaprenyl-6-methoxyphenol hydroxylase: ubiH.
